Pyrimidine metabolism - Metarhizium brunneum
KEGG pathway mbrn00240
Organism: Metarhizium brunneum (Eukaryotes > Fungi > Ascomycetes > Sordariomycetes)
Genes are placed on KEGG's reference pathway by orthology. The organism may not use every step.
Class: Metabolism > Nucleotide metabolism

De novo pyrimidine biosynthesis, glutamine (+ PRPP) => UMP (module M00051, complete in this genome)
1. L-Glutamine => Carbamoyl phosphate. 2 ATP + L-Glutamine + HCO3- + H2O <=> 2 ADP + Orthophosphate + L-Glutamate + Carbamoyl phosphate (R00575, EC 6.3.5.5). Catalysed by carbamoyl-phosphate synthase large subunit: arg4 (26240853); carbamoyl-phosphate synthase small subunit: cpa1 (26239349); carbamoyl-phosphate synthase / aspartate carbamoyltransferase: pyrABCN (26237626).
2. Carbamoyl phosphate => N-Carbamoyl-L-aspartate. Carbamoyl phosphate + L-Aspartate <=> Orthophosphate + N-Carbamoyl-L-aspartate (R01397, EC 2.1.3.2). Catalysed by carbamoyl-phosphate synthase / aspartate carbamoyltransferase: pyrABCN.
3. N-Carbamoyl-L-aspartate <=> (S)-Dihydroorotate. (S)-Dihydroorotate + H2O <=> N-Carbamoyl-L-aspartate (R01993, EC 3.5.2.3). Catalysed by dihydroorotase: G6M90_00g040090 (26239922).
4. (S)-Dihydroorotate <=> Orotate. (S)-Dihydroorotate + Fumarate <=> Orotate + Succinate (R01867, EC 1.3.98.1). Catalysed by dihydroorotate dehydrogenase (fumarate): URA1 (26245729). Alternatively: (S)-Dihydroorotate + Quinone <=> Orotate + Hydroquinone (R01868, EC 1.3.5.2). Catalysed by dihydroorotate dehydrogenase: URA9 (26238062).
5. Orotate + 5-Phospho-alpha-D-ribose 1-diphosphate <=> Orotidine 5'-phosphate. Orotidine 5'-phosphate + Diphosphate <=> Orotate + 5-Phospho-alpha-D-ribose 1-diphosphate (R01870, EC 2.4.2.10). Catalysed by orotate phosphoribosyltransferase: URA5 (90967502); uridine monophosphate synthetase: ura3 (26242360).
6. Orotidine 5'-phosphate => UMP. Orotidine 5'-phosphate <=> UMP + CO2 (R00965, EC 4.1.1.23). Catalysed by orotidine-5'-phosphate decarboxylase: pyrG_1 (26243427), pyrG_0 (26244058); uridine monophosphate synthetase: ura3.

Pyrimidine deoxyribonucleotide biosynthesis, UDP => dTTP (module M00938, complete in this genome)
1. UDP => dUDP. dUDP + Thioredoxin disulfide + H2O <=> Thioredoxin + UDP (R02018, EC 1.17.4.1). Catalysed by ribonucleoside-diphosphate reductase subunit M1: rnr-1 (26242316); ribonucleoside-diphosphate reductase subunit M2: rnr-2 (26244815).
2. dUDP <=> dUTP. ATP + dUDP <=> ADP + dUTP (R02331, EC 2.7.4.6). Catalysed by nucleoside-diphosphate kinase: ndk1 (26237927).
3. dUTP => dUMP. dUTP + H2O <=> dUMP + Diphosphate (R02100, EC 3.6.1.23). Catalysed by dUTP diphosphatase: dut-1 (26240930).
4. dUMP => dTMP. dUMP + 5,10-Methylenetetrahydrofolate <=> Dihydrofolate + dTMP (R02101, EC 2.1.1.45). Catalysed by thymidylate synthase: TMP1 (26241040).
5. dTMP => dTDP. ATP + dTMP <=> ADP + dTDP (R02094, EC 2.7.4.9). Catalysed by dTMP kinase: tmp1 (26247031).
6. dTDP <=> dTTP. ATP + dTDP <=> ADP + dTTP (R02093, EC 2.7.4.6). Catalysed by nucleoside-diphosphate kinase: ndk1.

Pyrimidine ribonucleotide biosynthesis, UMP => UDP/UTP,CDP/CTP (module M00052, complete in this genome)
1. UMP <=> UDP. ATP + UMP <=> ADP + UDP (R00158, EC 2.7.4.14). Catalysed by UMP-CMP kinase: URA6 (26238760).
2. UDP <=> UTP. ATP + UDP <=> ADP + UTP (R00156, EC 2.7.4.6). Catalysed by nucleoside-diphosphate kinase: ndk1.
3. UTP => CTP. ATP + UTP + Ammonia <=> ADP + Orthophosphate + CTP (R00571, EC 6.3.4.2). Catalysed by CTP synthase: URA7 (26245090). Alternatively: ATP + UTP + L-Glutamine + H2O <=> ADP + Orthophosphate + CTP + L-Glutamate (R00573, EC 6.3.4.2). Catalysed by CTP synthase: URA7.
4. CTP <=> CDP. ATP + CDP <=> ADP + CTP (R00570, EC 2.7.4.6). Catalysed by nucleoside-diphosphate kinase: ndk1.

Deoxyribonucleotide biosynthesis, ADP/GDP/CDP/UDP => dATP/dGTP/dCTP/dUTP (module M00053, complete in this genome)
1. ADP => dADP. dADP + Thioredoxin disulfide + H2O <=> Thioredoxin + ADP (R02017, EC 1.17.4.1). Catalysed by ribonucleoside-diphosphate reductase subunit M1: rnr-1; ribonucleoside-diphosphate reductase subunit M2: rnr-2.
2. dADP => dATP. ATP + dADP <=> ADP + dATP (R01137, EC 2.7.4.6). Catalysed by nucleoside-diphosphate kinase: ndk1.
3. New starting compound: GDP => dGDP. dGDP + Thioredoxin disulfide + H2O <=> GDP + Thioredoxin (R02019, EC 1.17.4.1). Catalysed by ribonucleoside-diphosphate reductase subunit M1: rnr-1; ribonucleoside-diphosphate reductase subunit M2: rnr-2.
4. dGDP => dGTP. ATP + dGDP <=> ADP + dGTP (R01857, EC 2.7.4.6). Catalysed by nucleoside-diphosphate kinase: ndk1.
5. New starting compound: CDP => dCDP. dCDP + Thioredoxin disulfide + H2O <=> Thioredoxin + CDP (R02024, EC 1.17.4.1). Catalysed by ribonucleoside-diphosphate reductase subunit M1: rnr-1; ribonucleoside-diphosphate reductase subunit M2: rnr-2.
6. dCDP <=> dCTP. ATP + dCDP <=> ADP + dCTP (R02326, EC 2.7.4.6). Catalysed by nucleoside-diphosphate kinase: ndk1.
7. New starting compound: UDP => dUDP. Reaction R02018 (rnr-1, rnr-2), as in step 1 of module M00938.
8. dUDP <=> dUTP. Reaction R02331 (ndk1), as in step 2 of module M00938.

Further reactions
3-Oxopropanoate => 3-Hydroxypropanoate. 3-Hydroxypropanoate + NADP+ <=> 3-Oxopropanoate + NADPH + H+ (R09289, EC 1.1.1.-). Catalysed by 3-hydroxy acid dehydrogenase / malonic semialdehyde reductase: YM71 (26241784).
Uracil => UMP. UMP + Diphosphate <=> Uracil + 5-Phospho-alpha-D-ribose 1-diphosphate (R00966, EC 2.4.2.9). Catalysed by uracil phosphoribosyltransferase: G6M90_00g055490 (26242556), FUR1 (26244770).
UMP => Uridine. UMP + H2O <=> Uridine + Orthophosphate (R00963, EC 3.1.3.5). Catalysed by 5'/3'-nucleotidase: PHO2_1 (26243134).
Uridine => UMP. ATP + Uridine <=> ADP + UMP (R00964, EC 2.7.1.48). Catalysed by uridine kinase: URK1 (26241766).
Uracil <=> Pseudouridine 5'-phosphate. Uracil + D-Ribose 5-phosphate <=> Pseudouridine 5'-phosphate + H2O (R01055, EC 4.2.1.70). Catalysed by pseudouridylate synthase / pseudouridine kinase: G6M90_00g101740 (26240594).
Uridine => UMP. UTP + Uridine <=> UDP + UMP (R00967). Catalysed by uridine kinase: URK1.
Uridine => UMP. GTP + Uridine <=> GDP + UMP (R00968, EC 2.7.1.48). Catalysed by uridine kinase: URK1.
Uridine => UMP. ITP + Uridine <=> IDP + UMP (R00970). Catalysed by uridine kinase: URK1.
Uridine => Uracil. Uridine + H2O <=> Uracil + D-Ribose (R01080, EC 3.2.2.3). Catalysed by uridine nucleosidase: URH1 (26240793).
Uridine => UMP. dGTP + Uridine <=> dGDP + UMP (R01880). Catalysed by uridine kinase: URK1.
Uridine => UMP. dTTP + Uridine <=> dTDP + UMP (R02097). Catalysed by uridine kinase: URK1.
Uridine => UMP. dCTP + Uridine <=> dCDP + UMP (R02327). Catalysed by uridine kinase: URK1.
Uridine => UMP. dUTP + Uridine <=> dUDP + UMP (R02332). Catalysed by uridine kinase: URK1.
UDP => UMP. UDP + H2O <=> UMP + Orthophosphate (R00155, EC 3.6.1.5). Catalysed by Golgi apyrase: YND1 (26241786).
dUMP => dUDP. ATP + dUMP <=> ADP + dUDP (R02098, EC 2.7.4.9). Catalysed by dTMP kinase: tmp1.
dUMP => Deoxyuridine. dUMP + H2O <=> Deoxyuridine + Orthophosphate (R02102, EC 3.1.3.5, 3.1.3.89). Catalysed by 5'/3'-nucleotidase: PHO2_1; 5'-deoxynucleotidase: YGK1 (26242106).
dTMP => Thymidine. dTMP + H2O <=> Thymidine + Orthophosphate (R01569, EC 3.1.3.5, 3.1.3.89). Catalysed by 5'/3'-nucleotidase: PHO2_1; 5'-deoxynucleotidase: YGK1.
dTDP => dTMP. dTDP + H2O <=> dTMP + Orthophosphate (R02092, EC 3.6.1.5). Catalysed by Golgi apyrase: YND1.
dTTP => dTDP. dTTP + H2O <=> dTDP + Orthophosphate (R02095, EC 3.6.1.5). Catalysed by Golgi apyrase: YND1.
dTTP => dTMP. dTTP + H2O <=> dTMP + Diphosphate (R11323, EC 3.6.1.-). Catalysed by nucleoside triphosphate pyrophosphatase: G6M90_00g025170 (26237509).
UTP => UDP. UTP + H2O <=> UDP + Orthophosphate (R00159, EC 3.6.1.5). Catalysed by Golgi apyrase: YND1.
UTP => UMP. UTP + H2O <=> UMP + Diphosphate (R00662, EC 3.6.1.-). Catalysed by nucleoside triphosphate pyrophosphatase: G6M90_00g025170.
CTP => CMP. CTP + H2O <=> CMP + Diphosphate (R00515, EC 3.6.1.-). Catalysed by nucleoside triphosphate pyrophosphatase: G6M90_00g025170.
Cytidine => CMP. ATP + Cytidine <=> ADP + CMP (R00513, EC 2.7.1.48). Catalysed by uridine kinase: URK1.
CMP => Cytidine. CMP + H2O <=> Cytidine + Orthophosphate (R00511, EC 3.1.3.5). Catalysed by 5'/3'-nucleotidase: PHO2_1.
Cytidine => CMP. UTP + Cytidine <=> UDP + CMP (R00516). Catalysed by uridine kinase: URK1.
CMP <=> CDP. ATP + CMP <=> ADP + CDP (R00512, EC 2.7.4.14). Catalysed by UMP-CMP kinase: URA6.
CDP => CMP. CDP + H2O <=> CMP + Orthophosphate (R00514, EC 3.6.1.5). Catalysed by Golgi apyrase: YND1.
dCMP => dUMP. dCMP + H2O <=> dUMP + Ammonia (R01663, EC 3.5.4.12). Catalysed by dCMP deaminase: DCTD (26241433).
dCMP => Deoxycytidine. dCMP + H2O <=> Deoxycytidine + Orthophosphate (R01664, EC 3.1.3.5, 3.1.3.89). Catalysed by 5'/3'-nucleotidase: PHO2_1; 5'-deoxynucleotidase: YGK1.
dCMP <=> dCDP. ATP + dCMP <=> ADP + dCDP (R01665, EC 2.7.4.14). Catalysed by UMP-CMP kinase: URA6.
2'-Deoxy-5-hydroxymethylcytidine-5'-diphosphate => 2'-Deoxy-5-hydroxymethylcytidine-5'-triphosphate. 2'-Deoxy-5-hydroxymethylcytidine-5'-diphosphate + ATP <=> 2'-Deoxy-5-hydroxymethylcytidine-5'-triphosphate + ADP (R00139, EC 2.7.4.6). Catalysed by nucleoside-diphosphate kinase: ndk1.
Deoxycytidine => Deoxyuridine. Deoxycytidine + H2O <=> Deoxyuridine + Ammonia (R02485, EC 3.5.4.5). Catalysed by cytidine deaminase: CDA (26240523).
Cytidine => CMP. GTP + Cytidine <=> GDP + CMP (R00517, EC 2.7.1.48). Catalysed by uridine kinase: URK1.
Cytidine => CMP. dATP + Cytidine <=> dADP + CMP (R01548). Catalysed by uridine kinase: URK1.
Cytidine => Uridine. Cytidine + H2O <=> Uridine + Ammonia (R01878, EC 3.5.4.5). Catalysed by cytidine deaminase: CDA.
Cytidine => CMP. dGTP + Cytidine <=> dGDP + CMP (R02091). Catalysed by uridine kinase: URK1.
Cytidine => CMP. dCTP + Cytidine <=> dCDP + CMP (R02371). Catalysed by uridine kinase: URK1.
Cytidine => CMP. dUTP + Cytidine <=> dUDP + CMP (R02372). Catalysed by uridine kinase: URK1.
CTP => CDP. CTP + H2O <=> CDP + Orthophosphate (R00569, EC 3.6.1.5). Catalysed by Golgi apyrase: YND1.
Pseudouridine => Pseudouridine 5'-phosphate. ATP + Pseudouridine <=> ADP + Pseudouridine 5'-phosphate (R03315, EC 2.7.1.83). Catalysed by pseudouridylate synthase / pseudouridine kinase: G6M90_00g101740.
3'-UMP => Uridine. 3'-UMP + H2O <=> Uridine + Orthophosphate (R01877, EC 3.1.3.6). Catalysed by 5'/3'-nucleotidase: PHO2_1.
3'-CMP => Cytidine. 3'-CMP + H2O <=> Cytidine + Orthophosphate (R02370, EC 3.1.3.6). Catalysed by 5'/3'-nucleotidase: PHO2_1.

Modules complete in this genome
De novo pyrimidine biosynthesis, glutamine (+ PRPP) => UMP (M00051)
Pyrimidine ribonucleotide biosynthesis, UMP => UDP/UTP,CDP/CTP (M00052)
Deoxyribonucleotide biosynthesis, ADP/GDP/CDP/UDP => dATP/dGTP/dCTP/dUTP (M00053)
Pyrimidine deoxyribonucleotide biosynthesis, UDP => dTTP (M00938)
